A KEGG organism pathway
Organism: Methanosphaerula palustris (Prokaryotes > Archaea > Methanobacteriota > Methanosphaerula)
Derived from the reference map by orthology, which does not show that the pathway is active here.

Reaction sequence 1:
1. Pyruvate => (R)-2-Methylmalate. Acetyl-CoA + Pyruvate + H2O <=> (R)-2-Methylmalate + CoA (R07399, EC 2.3.3.21). Catalysed by (R)-citramalate synthase: Mpal_2402.
2. (R)-2-Methylmalate <=> 2-Methylmaleate. (R)-2-Methylmalate <=> 2-Methylmaleate + H2O (R03896, EC 4.2.1.35). Catalysed by 3-isopropylmalate/(R)-2-methylmalate dehydratase large subunit: Mpal_0185; 3-isopropylmalate/(R)-2-methylmalate dehydratase small subunit: Mpal_0186.
3. 2-Methylmaleate <=> D-erythro-3-Methylmalate. 2-Methylmaleate + H2O <=> D-erythro-3-Methylmalate (R03898, EC 4.2.1.35). Catalysed by 3-isopropylmalate/(R)-2-methylmalate dehydratase large subunit: Mpal_0185; 3-isopropylmalate/(R)-2-methylmalate dehydratase small subunit: Mpal_0186.
4. D-erythro-3-Methylmalate <=> 2-Oxobutanoate. 2-Oxobutanoate + CO2 + NADH + H+ <=> D-erythro-3-Methylmalate + NAD+ (R00994, EC 1.1.1.85). Catalysed by 3-isopropylmalate dehydrogenase: Mpal_0187.

Further reactions:
* Pyruvate => (S)-2-Acetolactate. (S)-2-Acetolactate + CO2 <=> 2 Pyruvate (R00226, EC 2.2.1.6). Catalysed by acetolactate synthase I/II/III large subunit: Mpal_2189, Mpal_2401; acetolactate synthase I/III small subunit: Mpal_2400.
* (S)-2-Acetolactate => (R)-Acetoin. (S)-2-Acetolactate <=> (R)-Acetoin + CO2 (R02948, EC 4.1.1.5). Catalysed by acetolactate decarboxylase: Mpal_1761.
* Itaconate <=> Itaconyl-CoA. ATP + Itaconate + CoA <=> ADP + Orthophosphate + Itaconyl-CoA (R02404, EC 6.2.1.5). Catalysed by succinyl-CoA synthetase alpha subunit: Mpal_1945; succinyl-CoA synthetase beta subunit: Mpal_1946.

Compounds on the reference map, across all species:
Pyruvate; Acetyl-CoA; L-Glutamate; 2-Oxoglutarate; Acetate; Glyoxylate; Propanoyl-CoA; 2-Oxobutanoate; cis-Aconitate; Itaconate; Itaconyl-CoA; 4-Methylene-L-glutamate; (R)-Acetoin; (3S)-Citramalyl-CoA; 4-Methylene-L-glutamine; Mesaconate; 2-Methylmaleate; trans-Aconitate; (R)-2-Methylmalate; (S)-2-Methylmalate; 2-Hydroxyglutarate; Propanoyl phosphate; L-threo-3-Methylaspartate; (S)-2-Acetolactate; L-erythro-3-Methylmalyl-CoA; 2-Methylfumaryl-CoA; L-threo-3-Methylmalate; Methyloxaloacetate; D-threo-3-Methylmalate; D-erythro-3-Methylmalate; Parapyruvate; 4-Hydroxy-4-methylglutamate; 4-Methylene-2-oxoglutarate; 4-Methyl-L-glutamate; 2-Hydroxyparaconate

The pathway described above: C5-Branched dibasic acid metabolism - Methanosphaerula palustris
KEGG pathway mpl00660
Class: Metabolism > Carbohydrate metabolism

Modules complete in this genome:
* Isoleucine biosynthesis, pyruvate => 2-oxobutanoate (M00535)

Related pathways:
* Glycolysis / Gluconeogenesis; Citrate cycle (TCA cycle); Alanine, aspartate and glutamate metabolism; Valine, leucine and isoleucine biosynthesis; Pyruvate metabolism; Propanoate metabolism; Nicotinate and nicotinamide metabolism
